A KEGG organism pathway
Organism: Acetohalobium arabaticum (Prokaryotes > Bacteria > Clostridia > Acetohalobium)
Genes are placed on KEGG's reference pathway by orthology. The organism may not use every step.

Reaction sequence 1
(1) D-Ribulose 5-phosphate <=> D-Arabinose 5-phosphate. D-Arabinose 5-phosphate <=> D-Ribulose 5-phosphate (R01530, EC 5.3.1.13). Catalysed by arabinose-5-phosphate isomerase: Acear_2183.
(2) D-Arabinose 5-phosphate => 3-Deoxy-D-manno-octulosonate 8-phosphate. 3-Deoxy-D-manno-octulosonate 8-phosphate + Orthophosphate <=> Phosphoenolpyruvate + D-Arabinose 5-phosphate + H2O (R03254, EC 2.5.1.55). Catalysed by 2-dehydro-3-deoxyphosphooctonate aldolase (KDO 8-P synthase): Acear_2184.
(3) 3-Deoxy-D-manno-octulosonate 8-phosphate => 3-Deoxy-D-manno-octulosonate. 3-Deoxy-D-manno-octulosonate 8-phosphate + H2O <=> 3-Deoxy-D-manno-octulosonate + Orthophosphate (R03350, EC 3.1.3.45). Catalysed by 3-deoxy-D-manno-octulosonate 8-phosphate phosphatase (KDO 8-P phosphatase): Acear_2182.
(4) 3-Deoxy-D-manno-octulosonate => CMP-3-deoxy-D-manno-octulosonate. CTP + 3-Deoxy-D-manno-octulosonate <=> Diphosphate + CMP-3-deoxy-D-manno-octulosonate (R03351, EC 2.7.7.38). Catalysed by 3-deoxy-manno-octulosonate cytidylyltransferase (CMP-KDO synthetase): Acear_2185.

Reaction sequence 2 (genes listed for only part of it)
(1) Sedoheptulose 7-phosphate => D-glycero-beta-D-manno-Heptose 7-phosphate. Reaction R05645. No gene is listed for this step.
(2) D-glycero-beta-D-manno-Heptose 7-phosphate => D-glycero-beta-D-manno-Heptose 1,7-bisphosphate. ATP + D-glycero-beta-D-manno-Heptose 7-phosphate <=> ADP + D-glycero-beta-D-manno-Heptose 1,7-bisphosphate (R05646, EC 2.7.1.167). Catalysed by D-glycero-beta-D-manno-heptose-7-phosphate kinase: Acear_0222.
(3) D-glycero-beta-D-manno-Heptose 1,7-bisphosphate => D-glycero-beta-D-manno-Heptose 1-phosphate. D-glycero-beta-D-manno-Heptose 1,7-bisphosphate + H2O <=> D-glycero-beta-D-manno-Heptose 1-phosphate + Orthophosphate (R05647, EC 3.1.3.82). Catalysed by D-glycero-D-manno-heptose 1,7-bisphosphate phosphatase: Acear_0221.
(4) D-glycero-beta-D-manno-Heptose 1-phosphate => ADP-D-glycero-beta-D-manno-heptose. ATP + D-glycero-beta-D-manno-Heptose 1-phosphate <=> Diphosphate + ADP-D-glycero-beta-D-manno-heptose (R05644, EC 2.7.7.70). Catalysed by D-glycero-beta-D-manno-heptose 1-phosphate adenylyltransferase: Acear_0223.
(5) ADP-D-glycero-beta-D-manno-heptose => ADP-L-glycero-beta-D-manno-heptose. Reaction R05176. No gene is listed for this step.

Further reactions
  UDP-glucose => UDP-glucuronate. UDP-glucose + H2O + 2 NAD+ <=> UDP-glucuronate + 2 NADH + 2 H+ (R00286, EC 1.1.1.22). Catalysed by UDPglucose 6-dehydrogenase: Acear_2158.
  UDP-N-acetyl-alpha-D-glucosamine => UDP-N-acetyl-2-amino-2-deoxy-D-glucuronate. UDP-N-acetyl-alpha-D-glucosamine + 2 NAD+ + H2O <=> UDP-N-acetyl-2-amino-2-deoxy-D-glucuronate + 2 NADH + 2 H+ (R00421, EC 1.1.1.136). Catalysed by UDP-N-acetyl-D-glucosamine dehydrogenase: Acear_2130.
  UDP-N-acetyl-2-amino-2-deoxy-D-glucuronate => UDP-2-acetamido-2-deoxy-alpha-D-ribo-hex-3-uluronate. UDP-N-acetyl-2-amino-2-deoxy-D-glucuronate + NAD+ <=> UDP-2-acetamido-2-deoxy-alpha-D-ribo-hex-3-uluronate + NADH + H+ (R10140, EC 1.1.1.335). Catalysed by UDP-N-acetyl-2-amino-2-deoxyglucuronate dehydrogenase: Acear_2129.
  D-glycero-alpha-D-manno-Heptose 1,7-bisphosphate => D-glycero-alpha-D-manno-Heptose 1-phosphate. D-glycero-alpha-D-manno-Heptose 1,7-bisphosphate + H2O <=> D-glycero-alpha-D-manno-Heptose 1-phosphate + Orthophosphate (R09771, EC 3.1.3.83). Catalysed by D-glycero-D-manno-heptose 1,7-bisphosphate phosphatase: Acear_0221.
  UDP-N-acetyl-alpha-D-glucosamine <=> UDP-N-acetyl-D-mannosamine (R00420, EC 5.1.3.14). Catalysed by UDP-N-acetylglucosamine 2-epimerase (non-hydrolysing): Acear_2226.
  D-Mannose 1-phosphate <=> GDP-mannose. GTP + D-Mannose 1-phosphate <=> Diphosphate + GDP-mannose (R00885, EC 2.7.7.13). Catalysed by mannose-1-phosphate guanylyltransferase: Acear_2144; mannose-1-phosphate guanylyltransferase / phosphomannomutase: Acear_0312.
  D-Glucose 1-phosphate <=> UDP-glucose. UTP + D-Glucose 1-phosphate <=> Diphosphate + UDP-glucose (R00289, EC 2.7.7.9). Catalysed by UTP--glucose-1-phosphate uridylyltransferase: Acear_2108.
  N-Acetyl-alpha-D-glucosamine 1-phosphate => UDP-N-acetyl-alpha-D-glucosamine. UTP + N-Acetyl-alpha-D-glucosamine 1-phosphate <=> Diphosphate + UDP-N-acetyl-alpha-D-glucosamine (R00416, EC 2.7.7.23). Catalysed by bifunctional UDP-N-acetylglucosamine pyrophosphorylase / glucosamine-1-phosphate N-acetyltransferase: Acear_0087.

The pathway described above: O-Antigen nucleotide sugar biosynthesis - Acetohalobium arabaticum
KEGG pathway aar00541
Class: Metabolism > Glycan biosynthesis and metabolism

Modules complete in this genome
  CMP-KDO biosynthesis, ribulose-5P => CMP-KDO (M00063)
